# Biosynthesis of unsaturated fatty acids - Sphingomonas panacis
KEGG pathway span01040
Organism: Sphingomonas panacis (Prokaryotes > Bacteria > Alphaproteobacteria > Sphingomonas)
Projected from a reference pathway through KEGG orthologs, so not all of it need apply to this organism.
Class: Metabolism > Lipid metabolism

Reactions
  Palmitoyl-CoA => Hexadecanoic acid. Palmitoyl-CoA + H2O <=> CoA + Hexadecanoic acid (R01274, EC 3.1.2.20, 3.1.2.-). Catalysed by acyl-CoA thioesterase II: AWL63_21845; acyl-CoA thioesterase: AWL63_12500.
